Organism: Laccaria amethystina LaAM-08-1. Proteins placed by automatic annotation (unreviewed entries).

Other members. Genes: K443DRAFT_84154 (A0A0C9YLN4)

Pathway: glycerol degradation via glycerol kinase pathway (polyol metabolism) in Laccaria amethystina LaAM-08-1.
